EMBL GEMs Algoriphagus marinus am2: NAD Metabolism
Organism: Algoriphagus marinus am2
5 reactions and 4 genes.
The model file names no subsystems; reactions are grouped by the subsystem or pathway that their identifiers have in BiGG, VMH, KEGG or MetaCyc, so a group may be only a fragment of its pathway.

1. Nicotinate-mononucleotide adenylyltransferase (NADS2), EC 6.3.5.1
   ATP + Deamino-NAD+ + L-Glutamine + H2O -> AMP + L-Glutamate + H+ + NAD+ + Diphosphate  (cytosol)
   Genes: WP_075350860.1 or WP_075352390.1

2. Nicotinamide ribonucleotide phosphohydrolase (NMNHYD), EC 3.1.3.5
   H2O + NMN -> Phosphate + N Ribosylnicotinamide C11H15N2O5  (cytosol)
   Genes: WP_075350386.1

3. Purine nucleoside phosphorylase (PNP), EC 2.4.2.1
   Phosphate + N Ribosylnicotinamide C11H15N2O5 <-> H+ + Nicotinamide + Alpha-D-Ribose 1-phosphate  (cytosol)
   Genes: WP_075350261.1

4. Nucleotide phosphatase (NP1), EC 2.4.2.1
   H+ + Nicotinate + Alpha-D-Ribose 1-phosphate -> Phosphate + Nicotinate D-ribonucleoside  (cytosol)
   Genes: WP_075350261.1

5. Nicotinate D-ribonucleotide synthase (ATP) (NICRNS), EC 2.7.1.173
   ATP + Nicotinate D-ribonucleoside -> ADP + H+ + Nicotinate D-ribonucleotide  (cytosol)
   Genes: WP_075350386.1

Genes: WP_075350860.1, WP_075352390.1, WP_075350386.1, WP_075350261.1